Glutathione metabolism in Legionella longbeachae NSW150

Class: Sulfur metabolism. Proteins placed by automatic annotation (unreviewed entries).

Member: gamma-glutamyltransferase (EC 2.3.2.2); glutathione gamma-glutamate hydrolase (EC 3.4.19.13). Genes: LLO_0410 (D3HPC7)
  an N-terminal (5-L-glutamyl)-[peptide] + an alpha-amino acid = 5-L-glutamyl amino acid + an N-terminal L-alpha-aminoacyl-[peptide] [RHEA:23904]
  an S-substituted glutathione + H2O = an S-substituted L-cysteinylglycine + L-glutamate [RHEA:59468]
  glutathione + H2O = L-cysteinylglycine + L-glutamate [RHEA:28807]
